A KEGG organism pathway
Organism: Clupea harengus (Atlantic herring) (Eukaryotes > Animals > Fishes > other Teleostei)
Genes are placed on KEGG's reference pathway by orthology. The organism may not use every step.

[Interactions and regulation (reference wiring, genes placed by orthology)]
vamp1b group (vamp1b, vamp1a, vamp2, vamp3) activates the complex of 105894930 [SNAP23] + stx1a group (stx1a, stx2b, stx3b, stx1b, stx3a, stx4, 105913322 [STX1B_2_3], 116217925 [STX1B_2_3]).
vamp4 activates the complex of 105894930 [SNAP23] + stx1a group.
vamp4 activates the complex of stx16 + stx6/122129129 [STX6] + vti1b/vti1a.
ykt6/105903592 [YKT6] activates the complex of vti1b/vti1a + stx8 + stx7l.
bet1l/bet1 activates the complex of sec22ba/sec22bb + gosr2 + stx5al/stx5a.
sec22ba/sec22bb activates the complex of bnip1a/bnip1b + use1 + stx18.

[Genes]
stx1a (105911003): syntaxin-1A [K04560]
stx2b (105901238): syntaxin-2 [K08486]
stx3b (105906006): syntaxin-3 isoform X1 [K08486]
stx1b (105913027): syntaxin-1B [K08486]
105913322: syntaxin-2-like [K08486]
116217925: syntaxin-3-like isoform X1 [K08486]
stx3a (122131848): syntaxin-3-like isoform X1 [K08486]
stx19 (105893393): syntaxin-19 [K08487]
stx11a (105895738): syntaxin-11a [K08487]
stx11b.1 (105909490): syntaxin-11b.1 isoform X1 [K08487]
105909495: syntaxin-11-like [K08487]
116223823: syntaxin-11-like [K08487]
116223824: syntaxin-11-like [K08487]
122132703: syntaxin-11-like [K08487]
stx7l (105901865): syntaxin-7 [K08488]
stx16 (105904158): syntaxin-16 isoform X1 [K08489]
stx5al (105900350): syntaxin 5A, like [K08490]
stx5a (105912526): syntaxin-5a [K08490]
stx17 (105893974): syntaxin-17 [K08491]
stx18 (105906709): syntaxin-18 [K08492]
vti1b (105896843): vesicle transport through interaction with t-SNAREs homolog 1B [K08493]
vti1a (105911359): vesicle transport through interaction with t-SNAREs homolog 1A isoform X1 [K08493]
gosr1 (105898221): Golgi SNAP receptor complex member 1 [K08495]
gosr2 (105898637): Golgi SNAP receptor complex member 2 [K08496]
bnip1a (105904042): vesicle transport protein SEC20 [K08497]
bnip1b (116221456): vesicle transport protein SEC20 [K08497]
stx6 (105908713): syntaxin-6 [K08498]
122129129: syntaxin-6-like [K08498]
stx8 (105903465): syntaxin-8 [K08501]
bet1l (105892451): BET1-like protein [K08504]
bet1 (105902052): BET1 homolog [K08504]
use1 (105900918): vesicle transport protein USE1 [K08507]
105894930: synaptosomal-associated protein 23 isoform X2 [K08508]
snap29 (105888529): synaptosomal-associated protein 29 [K08509]
vamp1b (105912972): vesicle-associated membrane protein 2 [K08510]
105889879: vesicle-associated membrane protein 8-like isoform X1 [K08512]
105890018: vesicle-associated membrane protein 8-like [K08512]
vamp4 (122131152): vesicle-associated membrane protein 4 isoform X1 [K08513]
vamp5 (122130849): vesicle-associated membrane protein 5 [K08514]
vamp7 (105903840): vesicle-associated membrane protein 7 [K08515]
122132223: synaptobrevin homolog 1-like [K08515]
105903592: synaptobrevin homolog YKT6 [K08516]
ykt6 (105911832): synaptobrevin homolog YKT6 [K08516]
sec22ba (105891393): vesicle-trafficking protein SEC22b-A [K08517]
sec22bb (105894317): vesicle-trafficking protein SEC22b-B isoform X2 [K08517]
stx4 (105888856): syntaxin-4 [K13502]
vamp1a (105901973): vesicle associated membrane protein 1a [K13504]
vamp2 (105902373): vesicle-associated membrane protein 2 [K13504]
vamp3 (105895971): vesicle-associated membrane protein 3 [K13505]

The pathway described above: SNARE interactions in vesicular transport - Clupea harengus (Atlantic herring)
KEGG pathway char04130
Class: Genetic Information Processing > Folding, sorting and degradation
